Organism: Myxococcus stipitatus DSM 14675. Proteins placed by automatic annotation (unreviewed entries).

Sub-pathway: D-alanine from L-alanine
Step 1 of 1: alanine racemase (EC 5.1.1.1). Genes: MYSTI_07753 (L7UMC1)
  L-alanine = D-alanine [RHEA:20249]

Pathway: D-alanine biosynthesis (amino-acid biosynthesis) in Myxococcus stipitatus DSM 14675.
